Oxidative Phosphorylation in Sphingomonas panacis DCY99
Subsystem of EMBL GEMs Sphingomonas panacis DCY99, a genome-scale metabolic model of Sphingomonas panacis DCY99. It holds 26 reactions and 39 genes.
The model file names no subsystems; reactions are grouped by the subsystem or pathway that their identifiers have in BiGG, VMH, KEGG or MetaCyc, so a group may be only a fragment of its pathway.

1. Calcium transport via ABC system, EC 3.6.3.8
   ATP [cytosol] + H2O [cytosol] + Calcium [extracellular space] -> ADP [cytosol] + Calcium [cytosol] + H+ [cytosol] + Phosphate [cytosol]
   Genes: WP_069203747.1

2. Cytochrome oxidase bd (ubiquinol-8: 2 protons)
   2 H+ [cytosol] + 0.5 O2 [cytosol] + Ubiquinol-8 [cytosol] -> H2O [cytosol] + Ubiquinone-8 [cytosol] + 2 H+ [extracellular space]
   Genes: WP_069207616.1 and WP_069207617.1

3. Cytochrome oxidase bd (ubiquinol-8: 2 protons) (periplasm)
   2 H+ [cytosol] + 0.5 O2 [cytosol] + Ubiquinol-8 [cytosol] -> H2O [cytosol] + Ubiquinone-8 [cytosol] + 2 H+ [periplasm]
   Genes: (WP_069205560.1 and WP_069205561.1) or (WP_069206044.1 and WP_069207617.1) or (WP_069207616.1 and WP_069207617.1)

4. Cytochrome oxidase bo3 (ubiquinol-8: 2.5 protons)
   2.5 H+ [cytosol] + 0.5 O2 [cytosol] + Ubiquinol-8 [cytosol] -> H2O [cytosol] + Ubiquinone-8 [cytosol] + 2.5 H+ [extracellular space]
   Genes: WP_069204238.1 and WP_069204239.1 and WP_069204240.1 and WP_069207101.1

5. Cytochrome oxidase bo3 (ubiquinol-8: 4 protons) (periplasm)
   4 H+ [cytosol] + 0.5 O2 [cytosol] + Ubiquinol-8 [cytosol] -> H2O [cytosol] + Ubiquinone-8 [cytosol] + 4 H+ [periplasm]
   Genes: (WP_069204238.1 and WP_069204239.1 and WP_069204240.1 and WP_069207101.1) or (WP_069204238.1 and WP_069204240.1 and WP_069204393.1 and WP_069207101.1)

6. Formate dehydrogenase (quinone-8: 2 protons), EC 1.2.2.1
   Formate [cytosol] + 3 H+ [cytosol] + Ubiquinone-8 [cytosol] -> CO2 [cytosol] + Ubiquinol-8 [cytosol] + 2 H+ [extracellular space]
   Genes: WP_083224499.1

7. Glycerol-3-phosphate dehydrogenase (ubiquinone-8)
   Glycerol 3-phosphate + Ubiquinone-8 -> Dihydroxyacetone phosphate + Ubiquinol-8  (cytosol)
   Genes: WP_069206821.1

8. Glucose dehydrogenase (ubiquinone-8 as acceptor)
   Ubiquinone-8 [cytosol] + D-Glucose [extracellular space] + H2O [extracellular space] -> Ubiquinol-8 [cytosol] + D-Gluconate [extracellular space] + H+ [extracellular space]
   Genes: WP_069206862.1

9. Glucose dehydrogenase (ubiquinone-8 as acceptor) (periplasm)
   Ubiquinone-8 [cytosol] + D-Glucose [periplasm] + H2O [periplasm] -> Ubiquinol-8 [cytosol] + D-Gluconate [periplasm] + H+ [periplasm]
   Genes: WP_069203596.1 or WP_069204300.1 or WP_069206862.1

10. D-lactate dehydrogenase
   D-Lactate + Ubiquinone-8 -> Pyruvate + Ubiquinol-8  (cytosol)
   Genes: WP_069207295.1

11. Pyruvate oxidase
   H2O + Pyruvate + Ubiquinone-8 -> Acetate + CO2 + Ubiquinol-8  (cytosol)
   Genes: WP_069203198.1

12. L-Lactate dehydrogenase (ubiquinone), EC 1.1.2.3
   L-Lactate + Ubiquinone-8 -> Pyruvate + Ubiquinol-8  (cytosol)
   Genes: WP_069203696.1 or WP_069206133.1

13. NADH dehydrogenase (ubiquinone-8 )
   H+ + NADH + Ubiquinone-8 -> NAD+ + Ubiquinol-8  (cytosol)
   Genes: WP_069206686.1

14. NADPH Quinone Reductase (Ubiquinone-8)
   H+ + NADPH + Ubiquinone-8 -> NADP+ + Ubiquinol-8  (cytosol)
   Genes: WP_069203579.1

15. NAD transhydrogenase, EC 1.6.1.3
   NAD+ + NADPH -> NADH + NADP+  (cytosol)
   Genes: (WP_069206374.1 and WP_069206775.1) or (WP_069206775.1 and WP_069206777.1)

16. Nitrite Reductase (NADH), EC 1.7.1.4
   5 H+ + 3 NADH + Nitrite -> 2 H2O + 3 NAD+ + Ammonium  (cytosol)
   Genes: WP_069204397.1 and WP_069207134.1

17. QRr
   H+ + NADPH + Ubiquinone -> NADP+ + Ubiquinol  (cytosol)
   Genes: WP_069207149.1

18. NAD(P) transhydrogenase, EC 1.6.1.1
   NADH [cytosol] + NADP+ [cytosol] + 2 H+ [extracellular space] -> 2 H+ [cytosol] + NAD+ [cytosol] + NADPH [cytosol]
   Genes: WP_069206775.1 and WP_069206777.1

19. NAD(P) transhydrogenase (periplasm), EC 1.6.1.1
   NADH [cytosol] + NADP+ [cytosol] + 2 H+ [periplasm] -> 2 H+ [cytosol] + NAD+ [cytosol] + NADPH [cytosol]
   Genes: WP_069206775.1 and WP_069206777.1

20. Thioredoxin reductase (NADPH), EC 1.8.1.9
   H+ + NADPH + Oxidized thioredoxin -> NADP+ + Reduced thioredoxin  (cytosol)
   Genes: WP_069204564.1 or WP_069204811.1 or WP_069205924.1 or WP_069205944.1 or WP_069206210.1 or (WP_069205924.1 and WP_069205968.1)

21. CYO1a
   2 H+ [cytosol] + 2 Ferricytochrome c [cytosol] + Ubiquinol [cytosol] -> 2 H+ [extracellular space] + 2 Ferrocytochrome c C42H53FeN8O6S2 [cytosol] + Ubiquinone [cytosol]

22. CYO1b
   0.5 O2 + 2 Ferrocytochrome c C42H53FeN8O6S2 -> H2O + 2 Ferricytochrome c  (cytosol)
   Genes: WP_069203672.1 and WP_069203673.1 and WP_069203675.1 and WP_069203676.1

23. Cytochrome oxidase bd (menaquinol-8: 2 protons) (periplasm)
   2 H+ [cytosol] + Menaquinol 8 [cytosol] + 0.5 O2 [cytosol] -> H2O [cytosol] + Menaquinone 8 [cytosol] + 2 H+ [periplasm]
   Genes: WP_069206044.1 and WP_069207617.1

24. L-Lactate dehydrogenase (menaquinone), EC 1.1.2.3
   L-Lactate + Menaquinone 8 -> Menaquinol 8 + Pyruvate  (cytosol)
   Genes: WP_069203696.1 or WP_069206133.1

25. NADH dehydrogenase (menaquinone-8 & 0 protons)
   H+ + Menaquinone 8 + NADH -> Menaquinol 8 + NAD+  (cytosol)
   Genes: WP_069205170.1

26. NADPH Quinone Reductase (Menaquinone-8)
   H+ + Menaquinone 8 + NADPH -> Menaquinol 8 + NADP+  (cytosol)
   Genes: WP_069205170.1